A KEGG organism pathway
Organism: Lysinibacillus agricola (Prokaryotes > Bacteria > Bacilli > Lysinibacillus)
Projected from a reference pathway through KEGG orthologs, so not all of it need apply to this organism.

Reactions
- Ammonia => L-Glutamine. ATP + L-Glutamate + Ammonia <=> ADP + Orthophosphate + L-Glutamine (R00253, EC 6.3.1.2). Catalysed by glutamine synthetase: glnA (FJQ98_06755), glnA (FJQ98_07245).
- L-Glutamate <=> Ammonia. L-Glutamate + NAD+ + H2O <=> 2-Oxoglutarate + Ammonia + NADH + H+ (R00243, EC 1.4.1.3). Catalysed by glutamate dehydrogenase (NAD(P)+): FJQ98_13560.
- L-Glutamate <=> Ammonia. L-Glutamate + NADP+ + H2O <=> 2-Oxoglutarate + Ammonia + NADPH + H+ (R00248, EC 1.4.1.3, 1.4.1.4). Catalysed by glutamate dehydrogenase (NAD(P)+): FJQ98_13560; glutamate dehydrogenase (NADP+): gdhA (FJQ98_09325).
- CO2 => HCO3-. HCO3- + H+ <=> CO2 + H2O (R10092, EC 4.2.1.1). Catalysed by carbonic anhydrase: FJQ98_22750.
- 2-Nitropropane => Nitrite. Ethylnitronate + Oxygen + Reduced FMN <=> Acetaldehyde + Nitrite + FMN + H2O (R00025, EC 1.13.12.16). Catalysed by nitronate monooxygenase: FJQ98_18145.
- Formamide => Ammonia + Formate. Formamide + H2O <=> Formate + Ammonia (R00524, EC 3.5.1.49). Catalysed by formamidase: FJQ98_00955.

Name of this pathway: Nitrogen metabolism - Lysinibacillus agricola
KEGG pathway lagr00910
Class: Metabolism > Energy metabolism
